# Efferocytosis - Bradyrhizobium barranii subsp. barranii
KEGG pathway bban04148
Organism: Bradyrhizobium barranii subsp. barranii (Prokaryotes > Bacteria > Alphaproteobacteria > Bradyrhizobium)
The steps and any description are KEGG's general ones. This genome's genes are matched to them by orthology.
Class: Cellular Processes > Transport and catabolism

[Genes]
  rocF (J4G43_036645): arginase [K01476; EC 3.5.3.1]
  J4G43_007425: type III PLP-dependent enzyme [K01581; EC 4.1.1.17]
  J4G43_018380: amino acid decarboxylase [K01581; EC 4.1.1.17]
  J4G43_042850: alanine racemase [K01581; EC 4.1.1.17]
  petA (J4G43_013675): ubiquinol-cytochrome c reductase iron-sulfur subunit [K00411; EC 7.1.1.8]
